AGORA2 Cupriavidus metallidurans CH34: Fructose and mannose metabolism
Organism: Cupriavidus metallidurans CH34
6 reactions and 10 genes.

1. D-Fructose 1-Phosphate D-Glyceraldehyde-3-Phosphate-Lyase (FBA2), EC 4.1.2.13
   D-Fructose 1-phosphate <-> Dihydroxyacetone phosphate + D-Glyceraldehyde  (cytosol)
   Genes: RMET_RS07520 or RMET_RS07635 or RMET_RS02545

2. Mannose-1-Phosphate Guanylyltransferase (GDP) (MAN1PT2), EC 2.7.7.22
   GDP + H+ + D-Mannose 1-phosphate -> GDP-alpha-D-mannose(2-) + phosphate  (cytosol)
   Genes: RMET_RS18300

3. GDP-D-Mannose Dehydratase (GMAND), EC 4.2.1.47
   GDP-alpha-D-mannose(2-) -> GDP-4-dehydro-6-deoxy-alpha-D-mannose(2-) + H2O  (cytosol)
   Genes: RMET_RS18385

4. GDP-L-Fucose Synthase (GFUCS), EC 1.1.1.271
   GDP-4-dehydro-6-deoxy-alpha-D-mannose(2-) + H+ + NADPH -> GDP-L-fucose(2-) + NADP+  (cytosol)
   Genes: RMET_RS18380

5. Phosphomannomutase (PMANM), EC 5.4.2.8
   D-Mannose 1-phosphate <-> D-Mannose 6-phosphate  (cytosol)
   Genes: RMET_RS13640

6. Mannose-6-Phosphate Isomerase (MAN6PI), EC 5.3.1.8
   D-Mannose 6-phosphate <-> D-Fructose 6-phosphate  (cytosol)
   Genes: RMET_RS24355 or RMET_RS22960 or RMET_RS21575 or RMET_RS18300